A KEGG organism pathway
Organism: Pseudomonas entomophila (Prokaryotes > Bacteria > other Gammaproteobacteria > Pseudomonas)
The steps and any description are KEGG's general ones. This genome's genes are matched to them by orthology.

[Reactions]
* UDP-alpha-D-galactose <=> UDP-glucose. UDP-glucose <=> UDP-alpha-D-galactose (R00291, EC 5.1.3.2). Catalysed by UDP-glucose 4-epimerase: PSEEN0575, galE (PSEEN2439).
* alpha-D-Glucose <=> alpha-D-Glucose 6-phosphate. ATP + alpha-D-Glucose <=> ADP + alpha-D-Glucose 6-phosphate (R01786, EC 2.7.1.2). Catalysed by glucokinase: glk (PSEEN4416).
* D-Glucose 1-phosphate <=> UDP-glucose. UTP + D-Glucose 1-phosphate <=> Diphosphate + UDP-glucose (R00289, EC 2.7.7.9). Catalysed by UTP--glucose-1-phosphate uridylyltransferase: galU (PSEEN2294).
* D-Glucose 1-phosphate <=> alpha-D-Glucose 6-phosphate (R00959, EC 5.4.2.2). Catalysed by phosphoglucomutase: pgm (PSEEN2645); phosphomannomutase / phosphoglucomutase: algC (PSEEN5434).

The pathway described above: Galactose metabolism - Pseudomonas entomophila
KEGG pathway pen00052
Class: Metabolism > Carbohydrate metabolism
